A KEGG organism pathway
Organism: Bacteroides finegoldii (Prokaryotes > Bacteria > Bacteroidota > Bacteroides)
Genes are placed on KEGG's reference pathway by orthology. The organism may not use every step.
Only part of this genome's gene assignments is listed here.

Genes
  BFINE_02720: hypothetical protein [K01051; EC 3.1.1.11]
  BFINE_03470: hypothetical protein [K01077; EC 3.1.3.1]
  glsA (BFINE_16340): glutaminase [K01425; EC 3.5.1.2]
  kdpB (BFINE_01870): potassium-transporting ATPase ATP-binding subunit [K01547; EC 7.2.2.6]
  BFINE_25300: hypothetical protein [K01915; EC 6.3.1.2]
  BFINE_36500: hypothetical protein [K01915; EC 6.3.1.2]
  dnaA (BFINE_00010): chromosomal replication initiator protein [K02313]
  BFINE_11780: hypothetical protein [K07165]
  BFINE_15270: transporter [K12340]
  BFINE_54130: RNA polymerase sigma-70 factor [K23514]

The pathway described above: Two-component system - Bacteroides finegoldii
KEGG pathway bfin02020
Class: Environmental Information Processing > Signal transduction

Two-component signal transduction systems enable bacteria to sense, respond, and adapt to changes in their environment or in their intracellular state. Each two-component system consists of a sensor protein-histidine kinase (HK) and a response regulator (RR). In the prototypical two-component pathway, the sensor HK phosphorylates its own conserved His residue in response to a signal(s) in the environment. Subsequently, the phosphoryl group of HK is transferred onto a specific Asp residue on the RR. The activated RR can then effect changes in cellular physiology, often by regulating gene expression. Two-component pathways thus often enable cells to sense and respond to stimuli by inducing changes in transcription.
